Resveratrol biosynthesis

Organism: Lathyrus sativus
Source: Plant Reactome R-LST-1119630; GO: stilbene biosynthetic process (GO:0009811)

Inferred computationally, by protein orthology, from the curated rice pathway; names of forms and residue numbers follow that pathway's proteins.

Part of: Secondary metabolism

Steps:

Step 1: 4-coumaroyl-CoA+coumaroyl-CoA+malonyl-CoA->bis-noryangonin+coenzyme A+CO2
Reaction: 4-coumaroyl-CoA + coumaroyl-CoA + Mal-CoA → bis-noryangonin + CO2 + CoA-SH
Takes place in: cytosol
Catalysed by: gene-LATHSAT_LOCUS11563, acyltransferase activity, transferring groups other than amino-acyl groups (EC 2.3.1)
Where:
  Mal-CoA = malonyl-CoA(5-)
  CoA-SH = coenzyme A(4-)

Members (1): gene-LATHSAT_LOCUS11563